Carbohydrate metabolism > nucleotide sugar biosynthesis > UDP-N-acetylglucosamine biosynthesis > de novo biosynthesis > glucosamine 6-phosphate N-acetyltransferase
Setaria viridis, MapMan bin assignment (PLAZA 5.0)

Identifier: 3.13.9.1.2
Parent bin: Carbohydrate metabolism > nucleotide sugar biosynthesis > UDP-N-acetylglucosamine biosynthesis > de novo biosynthesis

Genes assigned to this bin (2):
- LOC117835796 (probable glucosamine 6-phosphate N-acetyltransferase 2)
- LOC117843050 (glucosamine 6-phosphate N-acetyltransferase 1)
